Citric acid cycle in Enterococcus gallinarum ERR2221347
Subsystem of AGORA2 Enterococcus gallinarum ERR2221347, a genome-scale metabolic model of Enterococcus gallinarum ERR2221347, version 2.01. It holds 11 reactions and 7 genes.

- Citrate <-> cis-Aconitate + Water in the cytosol. aconitase (half-reaction A, Citrate hydro-lyase) (EC 4.2.1.3), encoded by unknown gene and ERR2221347.contigs.RAST.CDS.2016.
- cis-Aconitate + Water <-> Isocitrate in the cytosol. aconitase (half-reaction B, Isocitrate hydro-lyase) (EC 4.2.1.3), encoded by ERR2221347.contigs.RAST.CDS.2016 and unknown gene.
- Isocitrate + Nicotinamide adenine dinucleotide <-> 2-Oxoglutarate + Carbon dioxide + Nicotinamide adenine dinucleotide - reduced in the cytosol. isocitrate dehydrogenase NAD (EC 1.1.1.41), no gene assigned.
- Isocitrate + Nicotinamide adenine dinucleotide phosphate <-> 2-Oxoglutarate + Carbon dioxide + Nicotinamide adenine dinucleotide phosphate - reduced in the cytosol. isocitrate dehydrogenase (NADP) (EC 1.1.1.42), no gene assigned.
- Citrate -> Acetate + Oxaloacetate in the cytosol. Citrate Lyase (EC 4.1.3.6), encoded by ERR2221347.contigs.RAST.CDS.832 or ERR2221347.contigs.RAST.CDS.831 or ERR2221347.contigs.RAST.CDS.833.
- Citrate + Coenzyme A + proton <-> Acetyl-CoA + Water + Oxaloacetate in the cytosol. Oxaloacetate synthase, reversible (EC 2.3.3.1, 2.3.3.3, 4.1.3.7), encoded by ERR2221347.contigs.RAST.CDS.2017.
- Fumarate + Menaquinol 8 -> Menaquinone 8 + Succinate in the cytosol. fumarate reductase (EC 1.3.99.1), encoded by unknown genes and (ERR2221347.contigs.RAST.CDS.1755 or ERR2221347.contigs.RAST.CDS.918).
- Flavin adenine dinucleotide oxidized + Succinate <-> Flavin adenine dinucleotide reduced + Fumarate in the cytosol. succinate dehydrogenase (EC 1.3.5.2), encoded by ERR2221347.contigs.RAST.CDS.1755 or ERR2221347.contigs.RAST.CDS.918.
- 2-Demethylmenaquinol 8 + Fumarate -> 2-Demethylmenaquinone 8 + Succinate in the cytosol. fumarate reductase (EC 1.3.99.1), encoded by unknown genes and (ERR2221347.contigs.RAST.CDS.1755 or ERR2221347.contigs.RAST.CDS.918) and unknown genes.
- Ubiquinone-8 + Succinate -> Fumarate + Ubiquinol-8 in the cytosol. succinate dehydrogenase (irreversible) (EC 1.3.5.2), encoded by unknown gene and (ERR2221347.contigs.RAST.CDS.1755 or ERR2221347.contigs.RAST.CDS.918) and unknown genes.
- Fumarate + Ubiquinol-8 -> Ubiquinone-8 + Succinate in the cytosol. fumarate reductase (EC 1.3.99.1), no gene assigned.

Genes: ERR2221347.contigs.RAST.CDS.2016, ERR2221347.contigs.RAST.CDS.832, ERR2221347.contigs.RAST.CDS.831, ERR2221347.contigs.RAST.CDS.833, ERR2221347.contigs.RAST.CDS.1755, ERR2221347.contigs.RAST.CDS.918, ERR2221347.contigs.RAST.CDS.2017